One subsystem of AGORA2 Treponema socranskii subsp paredis ATCC 35535, a genome-scale metabolic model of Treponema socranskii subsp paredis ATCC 35535, version 2.01: 9 reactions.

- ATP + Cobinamide + H+ ⇌ Adenosyl cobinamide + triphosphate(5-) in the cytosol. Cobinamide adenyltransferase (EC 2.5.1.17), no gene assigned.
- Adenosyl cobinamide + ATP → Adenosyl cobinamide phosphate + ADP + H+ in the cytosol. Adenosyl cobinamide kinase (EC 2.7.1.156), no gene assigned.
- Adenosyl cobinamide phosphate + GTP + H+ → Adenosine-GDP-cobinamide + Diphosphate in the cytosol. Adenosyl cobinamide phosphate guanyltransferase (EC 2.7.1.156), no gene assigned.
- Adenosine-GDP-cobinamide + N1-(alpha-D-ribosyl)-5,6-dimethylbenzimidazole → Adenosylcobalamin + GMP + H+ in the cytosol. Adenosylcobalamin 5-phosphate synthase (EC 3.1.3.73), no gene assigned.
- 2 S-Adenosyl-L-methionine + Coproporphyrinogen III → 2 CO2 + 2 5-Deoxyadenosine + 2 L-methionine + Protoporphyrinogen IX in the cytosol. Oxygen Independent coproporphyrinogen-III oxidase (EC 1.3.99.22), no gene assigned.
- N1-(5-Phospho-alpha-D-ribosyl)-5,6-dimethylbenzimidazole + H2O → phosphate + N1-(alpha-D-ribosyl)-5,6-dimethylbenzimidazole in the cytosol. alpha-ribazole 5-phosphate phosphatase (EC 3.1.3.-), no gene assigned.
- 2 S-Adenosyl-L-methionine + Uroporphyrinogen III → 2 S-Adenosyl-L-homocysteine + dihydrosirohydrochlorin + H+ in the cytosol. uroporphyrinogen methyltransferase (EC 2.1.1.107), no gene assigned.
- dihydrosirohydrochlorin + NAD+ → H+ + NADH + sirohydrochlorin in the cytosol. sirohydrochlorin dehydrogenase (NAD) (EC 1.3.1.76, 2.1.1.107), no gene assigned.
- Fe2+ + sirohydrochlorin → 3 H+ + Siroheme in the cytosol. sirohydrochlorin ferrochelatase (EC 2.1.1.107, 1.3.1.76, 4.99.1.4), no gene assigned.

Subsystem: Vitamin B12 metabolism